MapMan bin: Chromatin organisation > DNA methylation > RNA-independent DNA methylation > ASI1-AIPP1-EDM2 chromatin silencing regulator complex > component ASI1/IBM2
Species: Schrenkiella parvula
Database: MapMan bin assignment (PLAZA 5.0)
Identifier: 12.5.2.5.1
Parent bin: Chromatin organisation > DNA methylation > RNA-independent DNA methylation > ASI1-AIPP1-EDM2 chromatin silencing regulator complex

Genes assigned to this bin (3):
- Sp6g32130
- Sp2g21930
- Sp3g13880
